Organism: Mucor lusitanicus CBS 277.49. Proteins placed by automatic annotation (unreviewed entries).

Sub-pathway: GMP from XMP (L-Gln route)
Step 1 of 1: GMP synthase (glutamine-hydrolyzing) (EC 6.3.5.2). Genes: MUCCIDRAFT_148405 (A0A168HTS2)
  XMP + L-glutamine + ATP + H2O = GMP + L-glutamate + AMP + diphosphate + 2 H(+) [RHEA:11680]

Pathway: GMP biosynthesis (purine metabolism) in Mucor lusitanicus CBS 277.49.
